One subsystem of EMBL GEMs Desulfurobacterium atlanticum DSM 15668, a genome-scale metabolic model of Desulfurobacterium atlanticum DSM 15668: 26 reactions and 8 genes.
The model file names no subsystems; reactions are grouped by the subsystem or pathway that their identifiers have in BiGG, VMH, KEGG or MetaCyc, so a group may be only a fragment of its pathway.

1. Acetaldehyde reversible transport
   Acetaldehyde [extracellular space] <=> Acetaldehyde [cytosol]
   Genes: none (spontaneous)

2. D arabinose reversible transport
   D Arabinose [extracellular space] <=> D Arabinose [cytosol]

3. ARGtiDF
   L-Arginine [extracellular space] <=> L-Arginine [cytosol]
   Genes: WP_089323066.1

4. Butyrate transport via proton symport, reversible
   Butyrate (n-C4:0) [extracellular space] + H+ [extracellular space] <=> Butyrate (n-C4:0) [cytosol] + H+ [cytosol]

5. Benzoate transport (diffusion)
   Benzoate [extracellular space] <=> Benzoate [cytosol]
   Genes: none (spontaneous)

6. Choline transport via proton symport
   Choline [extracellular space] + H+ [extracellular space] <=> Choline [cytosol] + H+ [cytosol]

7. Citrate transport via succinate antiport
   Succinate [cytosol] + Citrate [extracellular space] => Citrate [cytosol] + Succinate [extracellular space]

8. CO2 transporter via diffusion
   CO2 [extracellular space] <=> CO2 [cytosol]
   Genes: none (spontaneous)

9. D lactate transport via proton symport
   H+ [extracellular space] + D-Lactate [extracellular space] <=> H+ [cytosol] + D-Lactate [cytosol]
   Genes: WP_089323390.1

10. Ethanolamine transport via diffusion  extracellular
   Ethanolamine [extracellular space] <=> Ethanolamine [cytosol]

11. Glycolate transport via proton symport, reversible
   Glycolate [extracellular space] + H+ [extracellular space] <=> Glycolate [cytosol] + H+ [cytosol]
   Genes: WP_089323390.1

12. Glycerol transport via channel
   Glycerol [cytosol] <=> Glycerol [extracellular space]
   Genes: WP_089322566.1

13. H2O transport via diffusion
   H2O [extracellular space] <=> H2O [cytosol]
   Genes: none (spontaneous)

14. H2St
   Hydrogen sulfide [extracellular space] <=> Hydrogen sulfide [cytosol]
   Genes: none (spontaneous)

15. Indole transport via proton symport, reversible
   H+ [extracellular space] + Indole [extracellular space] <=> H+ [cytosol] + Indole [cytosol]

16. Potassium reversible transport  via proton symport
   H+ [extracellular space] + Potassium [extracellular space] => H+ [cytosol] + Potassium [cytosol]
   Genes: WP_089322551.1

17. L lactate reversible transport via proton symport
   H+ [extracellular space] + L-Lactate [extracellular space] <=> H+ [cytosol] + L-Lactate [cytosol]
   Genes: WP_089323390.1

18. LYStiDF
   L-Lysine [extracellular space] <=> L-Lysine [cytosol]
   Genes: WP_089323066.1

19. L methionine reversible transport via proton symport
   H+ [extracellular space] + L-Methionine [extracellular space] <=> H+ [cytosol] + L-Methionine [cytosol]

20. Sodium proton antiporter  HNA is 11
   Sodium [cytosol] + H+ [extracellular space] => H+ [cytosol] + Sodium [extracellular space]
   Genes: WP_089322607.1

21. Ammonia reversible transport
   Ammonium [extracellular space] <=> Ammonium [cytosol]
   Genes: WP_089322635.1 or WP_089322636.1 (can also be spontaneous)

22. O2 transport  diffusion
   O2 [extracellular space] <=> O2 [cytosol]
   Genes: none (spontaneous)

23. Ornithine transport via diffusion
   Ornithine [extracellular space] <=> Ornithine [cytosol]
   Genes: WP_089323066.1

24. Pantothenate reversible transport via proton symport
   H+ [extracellular space] + (R)-Pantothenate [extracellular space] <=> H+ [cytosol] + (R)-Pantothenate [cytosol]
   Genes: WP_089322554.1

25. Spermidine transport out via proton antiport
   Spermidine [cytosol] + H+ [extracellular space] => H+ [cytosol] + Spermidine [extracellular space]

26. Uracil transport via facilated diffusion
   Uracil [extracellular space] <=> Uracil [cytosol]

Genes: WP_089323066.1, WP_089323390.1, WP_089322566.1, WP_089322551.1, WP_089322607.1, WP_089322635.1, WP_089322636.1, WP_089322554.1

Subsystem: Transport, extracellular